GEMIN8: predicted functional interactions
Reactome functional interaction network. Organism: Homo sapiens.

- GEMIN8 has a predicted functional interaction (classifier score) with SNRNP70 (0.88), STRAP (0.95).